Organism: Botrytis tulipae. Proteins placed by automatic annotation (unreviewed entries).

Sub-pathway: 2-oxobutanoate from L-threonine
Step 1 of 1: threonine ammonia-lyase (EC 4.3.1.19). Genes: BTUL_0192g00080 (A0A4Z1E996)
  L-threonine = 2-oxobutanoate + NH4(+) [RHEA:22108]

Sub-pathway: L-isoleucine from 2-oxobutanoate
Step 1 of 4: acetolactate synthase (EC 2.2.1.6). Genes: BTUL_0004g00300 (A0A4Z1F3Y8)
  2 pyruvate + H(+) = (2S)-2-acetolactate + CO2 [RHEA:25249]
Step 2 of 4: ketol-acid reductoisomerase (NADP(+)) (EC 1.1.1.86); ketol-acid reductoisomerase [NAD(P)(+)] (EC 1.1.1.383). Genes: BTUL_0039g00040 (A0A4Z1EWN0)
  (2R)-2,3-dihydroxy-3-methylbutanoate + NADP(+) = (2S)-2-acetolactate + NADPH + H(+) [RHEA:22068]
  (2R,3R)-2,3-dihydroxy-3-methylpentanoate + NADP(+) = (S)-2-ethyl-2-hydroxy-3-oxobutanoate + NADPH + H(+) [RHEA:13493]
Step 3 of 4: dihydroxy-acid dehydratase (EC 4.2.1.9). Genes: BTUL_0005g01330 (A0A4Z1F3M6), BTUL_0005g01450 (A0A4Z1F4A3)
  (2R)-2,3-dihydroxy-3-methylbutanoate = 3-methyl-2-oxobutanoate + H2O [RHEA:24809]
  (2R,3R)-2,3-dihydroxy-3-methylpentanoate = (S)-3-methyl-2-oxopentanoate + H2O [RHEA:27694]

Not placed at a step:
Other members. Genes: BTUL_0086g00410 (A0A4Z1EJM1)

Pathway: L-isoleucine biosynthesis (amino-acid biosynthesis) in Botrytis tulipae.
